# Taurine and hypotaurine metabolism - Nitratireductor kimnyeongensis
KEGG pathway nki00430
Organism: Nitratireductor kimnyeongensis (Prokaryotes > Bacteria > Alphaproteobacteria > Nitratireductor)
Genes are placed on KEGG's reference pathway by orthology. The organism may not use every step.
Only part of this genome's gene assignments is listed here.
Class: Metabolism > Metabolism of other amino acids

[Reactions]
- L-Cysteate => Taurine. L-Cysteate <=> Taurine + CO2 (R01682, EC 4.1.1.15). Catalysed by glutamate decarboxylase: KW403_07435.
- Taurine => 5-L-Glutamyl-taurine. (5-L-Glutamyl)-peptide + Taurine <=> Peptide + 5-L-Glutamyl-taurine (R01687, EC 2.3.2.2). Catalysed by gamma-glutamyltranspeptidase / glutathione hydrolase: ggt (KW403_09420), ggt (KW403_16095).
- L-Alanine <=> Pyruvate. L-Alanine + NAD+ + H2O <=> Pyruvate + Ammonia + NADH + H+ (R00396, EC 1.4.1.1). Catalysed by alanine dehydrogenase: ald (KW403_01090).
- 3-Sulfino-L-alanine => Hypotaurine. 3-Sulfino-L-alanine <=> Hypotaurine + CO2 (R02466, EC 4.1.1.15). Catalysed by glutamate decarboxylase: KW403_07435.
